L-threonine biosynthesis in Mycobacterium adipatum

Class: Amino-acid biosynthesis. Proteins placed by automatic annotation (unreviewed entries).

Sub-pathway: L-threonine from L-aspartate
Step 1 of 5: aspartate kinase (EC 2.7.2.4). Genes: A7U43_05370 (A0A172UI27)
  L-aspartate + ATP = 4-phospho-L-aspartate + ADP [RHEA:23776]
Step 2 of 5: aspartate-semialdehyde dehydrogenase (EC 1.2.1.11). Genes: asd (A7U43_05375, A0A172UIH4)
  L-aspartate 4-semialdehyde + phosphate + NADP(+) = 4-phospho-L-aspartate + NADPH + H(+) [RHEA:24284]
Step 3 of 5: homoserine dehydrogenase (EC 1.1.1.3). Genes: A7U43_10620 (A0A172UKX7)
  L-homoserine + NAD(+) = L-aspartate 4-semialdehyde + NADH + H(+) [RHEA:15757]
  L-homoserine + NADP(+) = L-aspartate 4-semialdehyde + NADPH + H(+) [RHEA:15761]
Step 4 of 5: homoserine kinase (EC 2.7.1.39). Genes: thrB (A7U43_10630, A0A172UL71)
  L-homoserine + ATP = O-phospho-L-homoserine + ADP + H(+) [RHEA:13985]
Step 5 of 5: threonine synthase (EC 4.2.3.1). Genes: A7U43_10625 (A0A172UKN2)
  O-phospho-L-homoserine + H2O = L-threonine + phosphate [RHEA:10840]
